One subsystem of Minicystis-rosea (paromita98/RECONSTRUCTION-OF-GENOME-SCALE-METABOLIC-MODEL), a genome-scale metabolic model of Minicystis rosea: 29 reactions and 7 genes.

- NADP + Ethanol <-> H+ + NADPH + Acetaldehyde in the cytosol. Ethanol:NADP+ oxidoreductase (EC 1.1.1.2), encoded by NZ_CP016211_1_14746167_14745130 or NZ_CP016211_1_1735056_1736078 or NZ_CP016211_1_7099218_7100222 or NZ_CP016211_1_7223406_7222429.
- NAD + Glycerol <-> H+ + NADH + D-Glyceraldehyde in the cytosol. Glycerol:NAD+ oxidoreductase (EC 1.1.1.21, 1.1.1.139), encoded by NZ_CP016211_1_14617709_14618524 or NZ_CP016211_1_3667514_3666414.
- NADP + Glycerol <-> H+ + NADPH + D-Glyceraldehyde in the cytosol. Glycerol:NADP+ oxidoreductase (EC 1.1.1.2), encoded by NZ_CP016211_1_14617709_14618524 or NZ_CP016211_1_14746167_14745130 or NZ_CP016211_1_1735056_1736078 or NZ_CP016211_1_7099218_7100222 or NZ_CP016211_1_7223406_7222429.
- NADP + Xylitol <-> H+ + NADPH + Xylose in the cytosol. Xylitol:NADP+ oxidoreductase (EC 1.1.1.21, 1.1.1.139), encoded by NZ_CP016211_1_14617709_14618524.
- NAD + L-Lyxitol <-> H+ + NADH + L-Arabinose in the cytosol. L-Arabitol:NAD+ 1-oxidoreductase (EC 1.1.1.21, 1.1.1.139), encoded by NZ_CP016211_1_14617709_14618524.
- NADP + L-Lyxitol <-> H+ + NADPH + L-Arabinose in the cytosol. L-Arabitol:NADP+ 1-oxidoreductase (EC 1.1.1.21, 1.1.1.139), encoded by NZ_CP016211_1_14617709_14618524.
- NADP + Sorbitol <-> H+ + D-Glucose + NADPH in the cytosol. D-Glucitol:NADP+ 1-oxidoreductase (EC 1.1.1.21, 1.1.1.139), encoded by NZ_CP016211_1_14617709_14618524.
- NADP + 1,2-Propanediol <-> H+ + NADPH + Lactaldehyde in the cytosol. Propane-1,2-diol:NAD+ 1-oxidoreductase (EC 1.1.1.55), encoded by NZ_CP016211_1_14617709_14618524 or NZ_CP016211_1_14746167_14745130 or NZ_CP016211_1_1735056_1736078 or NZ_CP016211_1_7099218_7100222 or NZ_CP016211_1_7223463_7222432.
- NAD + Lactaldehyde <-> H+ + NADH + 2-Oxopropanal in the cytosol. Lactaldehyde:NAD+ 1-oxidoreductase (EC 1.1.1.21, 1.1.1.139), encoded by NZ_CP016211_1_14617709_14618524.
- NAD + D-Lactaldehyde <-> H+ + NADH + 2-Oxopropanal in the cytosol. (R)-Lactaldehyde:NAD+ oxidoreductase (EC 1.1.1.21, 1.1.1.139), no gene assigned.
- NAD + L-Lactaldehyde <-> H+ + NADH + 2-Oxopropanal in the cytosol. Lactaldehyde:NAD+ 1-oxidoreductase (EC 1.1.1.21, 1.1.1.139), encoded by NZ_CP016211_1_14617709_14618524.
- NADP + Tryptophol <-> H+ + NADPH + Indoleacetaldehyde in the cytosol. indole-3-ethanol:NADP+ oxidoreductase (EC 1.1.1.2), encoded by NZ_CP016211_1_14746167_14745130 or NZ_CP016211_1_1735056_1736078 or NZ_CP016211_1_7099218_7100222 or NZ_CP016211_1_7223406_7222429.
- NADP + 6-Hydroxyhexanoate <-> H+ + NADPH + 6-Oxohexanoate in the cytosol. 6-Hydroxyhexanoate:NADP+ oxidoreductase (EC 1.1.1.2), encoded by NZ_CP016211_1_14746167_14745130 or NZ_CP016211_1_1735056_1736078 or NZ_CP016211_1_7099218_7100222 or NZ_CP016211_1_7223406_7222429.
- NAD + Alditol <-> H+ + NADH + Aldose in the cytosol. Alditol:NAD+ 1-oxidoreductase (EC 1.1.1.21, 1.1.1.139), encoded by NZ_CP016211_1_14617709_14618524.
- NADP + Alditol <-> H+ + NADPH + Aldose in the cytosol. Alditol:NADP+ 1-oxidoreductase (EC 1.1.1.21, 1.1.1.139), encoded by NZ_CP016211_1_14617709_14618524.
- H+ + NADH + Galactose <-> NAD + Dulcose in the cytosol. galactitol:NAD+ 1-oxidoreductase (EC 1.1.1.21, 1.1.1.139), encoded by NZ_CP016211_1_14617709_14618524.
- H+ + NADPH + Galactose <-> NADP + Dulcose in the cytosol. galactitol:NADP+ 1-oxidoreductase (EC 1.1.1.21, 1.1.1.139), encoded by NZ_CP016211_1_14617709_14618524.
- H+ + NADH + beta D-Galactose <-> NAD + Dulcose in the cytosol. galactitol:NAD+ 1-oxidoreductase (EC 1.1.1.21, 1.1.1.139), encoded by NZ_CP016211_1_14617709_14618524.
- H+ + NADH + alpha-D-Galactose <-> NAD + Dulcose in the cytosol. galactitol:NAD+ 1-oxidoreductase (EC 1.1.1.21, 1.1.1.139), encoded by NZ_CP016211_1_14617709_14618524.
- H+ + NADPH + beta D-Galactose <-> NADP + Dulcose in the cytosol. galactitol:NADP+ 1-oxidoreductase (EC 1.1.1.21, 1.1.1.139), encoded by NZ_CP016211_1_14617709_14618524.
- H+ + NADPH + alpha-D-Galactose <-> NADP + Dulcose in the cytosol. galactitol:NADP+ 1-oxidoreductase (EC 1.1.1.21, 1.1.1.139), encoded by NZ_CP016211_1_14617709_14618524.
- NADP + Xylitol <-> H+ + NADPH + alpha-D-Xylose in the cytosol. xylitol:NADP+ oxidoreductase (EC 1.1.1.21, 1.1.1.139), encoded by NZ_CP016211_1_14617709_14618524.
- NADP + Xylitol <-> H+ + NADPH + beta-D-Xylose in the cytosol. xylitol:NADP+ oxidoreductase (EC 1.1.1.21, 1.1.1.139), encoded by NZ_CP016211_1_14617709_14618524.
- NAD + L-Lyxitol <-> H+ + NADH + beta-L-Arabinose in the cytosol. L-Arabitol:NAD+ 1-oxidoreductase (EC 1.1.1.21, 1.1.1.139), encoded by NZ_CP016211_1_14617709_14618524.
- NADP + L-Lyxitol <-> H+ + NADPH + beta-L-Arabinose in the cytosol. L-Arabitol:NADP+ 1-oxidoreductase (EC 1.1.1.21, 1.1.1.139), encoded by NZ_CP016211_1_14617709_14618524.
- NAD + L-Lyxitol <-> H+ + NADH + alpha-L-Arabinose in the cytosol. L-Arabitol:NAD+ 1-oxidoreductase (EC 1.1.1.21, 1.1.1.139), encoded by NZ_CP016211_1_14617709_14618524.
- NADP + L-Lyxitol <-> H+ + NADPH + alpha-L-Arabinose in the cytosol. L-Arabitol:NADP+ 1-oxidoreductase (EC 1.1.1.21, 1.1.1.139), encoded by NZ_CP016211_1_14617709_14618524.
- NADP + (2S)-propane-1,2-diol <-> H+ + NADPH + L-Lactaldehyde in the cytosol. Propane-1,2-diol:NAD+ 1-oxidoreductase (EC 1.1.1.55), encoded by NZ_CP016211_1_14617709_14618524 or NZ_CP016211_1_14746167_14745130 or NZ_CP016211_1_1735056_1736078 or NZ_CP016211_1_7099218_7100222 or NZ_CP016211_1_7223463_7222432.
- NADP + (R)-1,2-Propanediol <-> H+ + NADPH + D-Lactaldehyde in the cytosol. Propane-1,2-diol:NAD+ 1-oxidoreductase (EC 1.1.1.21, 1.1.1.139), encoded by NZ_CP016211_1_14617709_14618524.

Genes: NZ_CP016211_1_14746167_14745130, NZ_CP016211_1_1735056_1736078, NZ_CP016211_1_7099218_7100222, NZ_CP016211_1_7223406_7222429, NZ_CP016211_1_14617709_14618524, NZ_CP016211_1_3667514_3666414, NZ_CP016211_1_7223463_7222432

Subsystem: detoxification of reactive carbonyls in chloroplasts